Ascorbate and aldarate metabolism in Klebsiella sp OBRC7
Subsystem of AGORA2 Klebsiella sp OBRC7, a genome-scale metabolic model of Klebsiella sp OBRC7, version 2.01. It holds 6 reactions and 4 genes.
Reactions are grouped by the subsystem they have in other AGORA2 strains.

reaction | equation | compartment | EC | gene rule | PMID
L-ascorbate 6-phosphate lactonase | L-ascorbate-6-phosphate + Water -> 3-keto-L-gulonate-6-phosphate + proton | cytoplasm | 3.1.1.- | HMPREF1144_RS07870 | -
galactarate dehydratase | D-Galactarate -> 5-Dehydro-4-deoxy-D-glucarate + Water | cytoplasm | 4.2.1.42 | HMPREF1144_RS03560 | -
5-dehydro-4-deoxyglucarate aldolase | 5-Dehydro-4-deoxy-D-glucarate -> 2-Hydroxy-3-oxopropanoate + Pyruvate | cytoplasm | 4.1.2.20 | HMPREF1144_RS03550 | -
2-dehydro-3-deoxyglucarate aldolase (EC 4.1.2.20) | 2-Hydroxy-3-oxopropanoate + Pyruvate <-> 2-Dehydro-3-deoxy-D-glucarate | cytoplasm | 4.1.2.20 | HMPREF1144_RS03550 | -
glucarate dehydratase | D-glucarate(2-) -> 5-Dehydro-4-deoxy-D-glucarate + Water | cytoplasm | 4.2.1.40 | HMPREF1144_RS00245 | -
D-glucarate hydro-lyase | D-glucarate(2-) -> 2-Dehydro-3-deoxy-D-glucarate + Water | cytoplasm | 4.2.1.40 | HMPREF1144_RS00245 | -

Genes: HMPREF1144_RS03550, HMPREF1144_RS07870, HMPREF1144_RS03560, HMPREF1144_RS00245